2211183.3 (emmamglass/ProbioticsAndWomensHealth): Vitamin B6 metabolism
Organism: Evtepia gabavorous
7 reactions and 5 genes.
The model file names no subsystems; reactions are grouped by the subsystem or pathway that their identifiers have in BiGG, VMH, KEGG or MetaCyc, so a group may be only a fragment of its pathway.
Identifiers like hsd:SD1D_1215 are KEGG genes, often of other species, which seem to stand in for this genome's matching genes.

1. Rxnbwi-11.D (rxn38691_c), EC 2.7.1.35
   Pyridoxal + ATP ⇌ Pyridoxal phosphate + ADP + H+  (cytosol)
   Genes: hsd:SD1D_1215

2. 2.7.1.35 (Plastidal) (rxn38692_c), EC 2.7.1.-
   Pyridoxol + ATP ⇌ Pyridoxine phosphate + ADP + H+  (cytosol)
   Genes: hsd:SD1D_1215

3. 2.7.1.35 (Plastidal) (rxn38694_c)
   PM + ATP ⇌ Pyridoxamine phosphate + ADP + H+  (cytosol)
   Genes: hsd:SD1D_1215

4. O-Phospho-4-hydroxy-L-threonine:2-oxoglutarate aminotransferase (rxn03445_c), EC 2.6.1.52
   4-(Phosphonooxy)-threonine + 2-Oxoglutarate ⇌ 2-Oxo-3-hydroxy-4-phosphobutanoate + L-Glutamate  (cytosol)
   Genes: fpla:A4U99_03605

5. O-Phospho-4-hydroxy-L-threonine phospho-lyase (adding water) (rxn03446_c), EC 4.2.3.1
   H2O + 4-(Phosphonooxy)-threonine → 4-Hydroxy-L-threonine + Phosphate  (cytosol)
   Genes: tlt:OCC_14495 or fpla:A4U99_09000

6. NAD-dependent threonine 4-phosphate dehydrogenase (rxn03951_c), EC 1.1.1.262
   NAD + 4-(Phosphonooxy)-threonine ⇌ 2-Amino-3-oxo-4-phosphonooxybutyrate + NADH + H+  (cytosol)
   Genes: rhj:HZY79_12550

7. rxn05116 (rxn05116_c)
   H+ + 2-Amino-3-oxo-4-phosphonooxybutyrate → 3-Amino-2-oxopropyl phosphate + CO2  (cytosol)
   Genes: rhj:HZY79_12550

Genes: hsd:SD1D_1215, fpla:A4U99_03605, tlt:OCC_14495, fpla:A4U99_09000, rhj:HZY79_12550